A KEGG organism pathway
Organism: Promicromonospora sp. Populi (Prokaryotes > Bacteria > Actinomycetota > Promicromonospora)
Derived from the reference map by orthology, which does not show that the pathway is active here.
Only part of this genome's gene assignments is listed here.

[Reaction sequence 1 (genes listed for only part of it)]
1) Pantothenate => D-4'-Phosphopantothenate. ATP + Pantothenate <=> ADP + D-4'-Phosphopantothenate (R03018, EC 2.7.1.33). Catalysed by type I pantothenate kinase: coaA (AB1046_20000).
2) D-4'-Phosphopantothenate => (R)-4'-Phosphopantothenoyl-L-cysteine. Reaction R04230 or R04231.
3) (R)-4'-Phosphopantothenoyl-L-cysteine => Pantetheine 4'-phosphate. Reaction R03269.
4) Pantetheine 4'-phosphate <=> Dephospho-CoA. ATP + Pantetheine 4'-phosphate <=> Diphosphate + Dephospho-CoA (R03035, EC 2.7.7.3). Catalysed by pantetheine-phosphate adenylyltransferase: coaD (AB1046_10995).
5) Dephospho-CoA => CoA. ATP + Dephospho-CoA <=> ADP + CoA (R00130, EC 2.7.1.24). Catalysed by dephospho-CoA kinase: coaE (AB1046_06025).

[Reaction sequence 2 (genes listed for only part of it)]
1) L-Valine <=> 3-Methyl-2-oxobutanoic acid. Reaction R01214.
2) 3-Methyl-2-oxobutanoic acid => 2-Dehydropantoate. 5,10-Methylenetetrahydrofolate + 3-Methyl-2-oxobutanoic acid + H2O <=> Tetrahydrofolate + 2-Dehydropantoate (R01226, EC 2.1.2.11). Catalysed by 3-methyl-2-oxobutanoate hydroxymethyltransferase: panB (AB1046_08805).
3) 2-Dehydropantoate <=> (R)-Pantoate. Reaction R02472.
4) New starting compound: L-Aspartate => beta-Alanine. L-Aspartate <=> beta-Alanine + CO2 (R00489, EC 4.1.1.11). Catalysed by aspartate 1-decarboxylase: panD (AB1046_14315).
5) (R)-Pantoate + beta-Alanine => Pantothenate. ATP + (R)-Pantoate + beta-Alanine <=> AMP + Diphosphate + Pantothenate (R02473, EC 6.3.2.1). Catalysed by pantoate--beta-alanine ligase: panC (AB1046_14320).

[Further reactions]
Pyruvate => (S)-2-Acetolactate. (S)-2-Acetolactate + CO2 <=> 2 Pyruvate (R00226, EC 2.2.1.6). Catalysed by acetolactate synthase I/III small subunit: ilvN (AB1046_11610).
(S)-2-Acetolactate => (R)-2,3-Dihydroxy-3-methylbutanoate. (R)-2,3-Dihydroxy-3-methylbutanoate + NADP+ <=> (S)-2-Acetolactate + NADPH + H+ (R04439, EC 1.1.1.86). Catalysed by ketol-acid reductoisomerase: ilvC (AB1046_11605).
(R)-2,3-Dihydroxy-3-methylbutanoate => 3-Methyl-2-oxobutanoic acid. (R)-2,3-Dihydroxy-3-methylbutanoate <=> 3-Methyl-2-oxobutanoic acid + H2O (R04441, EC 4.2.1.9). Catalysed by dihydroxy-acid dehydratase: ilvD (AB1046_08110), ilvD (AB1046_11680).
5,6-Dihydrouracil => 3-Ureidopropionate. 5,6-Dihydrouracil + H2O <=> 3-Ureidopropionate (R02269, EC 3.5.2.2). Catalysed by dihydropyrimidinase: hydA (AB1046_00625).
Pantetheine => Pantetheine 4'-phosphate. ATP + Pantetheine <=> ADP + Pantetheine 4'-phosphate (R02971, EC 2.7.1.33). Catalysed by type I pantothenate kinase: coaA.
N-((R)-Pantothenoyl)-L-cysteine => (R)-4'-Phosphopantothenoyl-L-cysteine. ATP + N-((R)-Pantothenoyl)-L-cysteine <=> ADP + (R)-4'-Phosphopantothenoyl-L-cysteine (R04391, EC 2.7.1.33). Catalysed by type I pantothenate kinase: coaA.

Name of this pathway: Pantothenate and CoA biosynthesis - Promicromonospora sp. Populi
KEGG pathway prou00770
Class: Metabolism > Metabolism of cofactors and vitamins

[Modules complete in this genome]
Valine/isoleucine biosynthesis, pyruvate => valine / 2-oxobutanoate => isoleucine (M00019)
Coenzyme A biosynthesis, pantothenate => CoA (M00120)
